Organism: Enterovirga rhinocerotis. Proteins placed by automatic annotation (unreviewed entries).

Sub-pathway: dimethylallyl diphosphate from (2E)-4-hydroxy-3-methylbutenyl diphosphate
Step 1 of 1: 4-hydroxy-3-methylbut-2-enyl diphosphate reductase (EC 1.17.7.4). Genes: ispH (EV668_1771, A0A4R7C784)
  isopentenyl diphosphate + 2 oxidized [2Fe-2S]-[ferredoxin] + H2O = (2E)-4-hydroxy-3-methylbut-2-enyl diphosphate + 2 reduced [2Fe-2S]-[ferredoxin] + 2 H(+) [RHEA:24488]
  dimethylallyl diphosphate + 2 oxidized [2Fe-2S]-[ferredoxin] + H2O = (2E)-4-hydroxy-3-methylbut-2-enyl diphosphate + 2 reduced [2Fe-2S]-[ferredoxin] + 2 H(+) [RHEA:24825]

Pathway: dimethylallyl diphosphate biosynthesis (isoprenoid biosynthesis) in Enterovirga rhinocerotis.
